Organism: Sequoiadendron giganteum
Source: MapMan bin assignment (PLAZA 5.0)

Genes assigned to this bin (2):
- SEGI_18938
- SEGI_27343

MapMan bin: Protein modification > phosphorylation > CMGC protein kinase superfamily > CK-II protein kinase heterodimer > regulatory subunit beta
Identifier: 18.4.3.9.2
Parent bin: Protein modification > phosphorylation > CMGC protein kinase superfamily > CK-II protein kinase heterodimer
